A KEGG organism pathway
Organism: Actinomycetospora sp. NBC_00405 (Prokaryotes > Bacteria > Actinomycetota > Actinomycetospora)
Projected from a reference pathway through KEGG orthologs, so not all of it need apply to this organism.

Reactions:
* L-Tyrosine => L-Tyrosyl-tRNA(Tyr). ATP + L-Tyrosine + tRNA(Tyr) <=> AMP + Diphosphate + L-Tyrosyl-tRNA(Tyr) (R02918, EC 6.1.1.1). Catalysed by tyrosyl-tRNA synthetase: tyrS (OG774_03655).
* L-Alanine => L-Alanyl-tRNA. ATP + L-Alanine + tRNA(Ala) <=> AMP + Diphosphate + L-Alanyl-tRNA (R03038, EC 6.1.1.7). Catalysed by alanyl-tRNA synthetase: alaS (OG774_06005).
* L-Arginine => L-Arginyl-tRNA(Arg). ATP + L-Arginine + tRNA(Arg) <=> AMP + Diphosphate + L-Arginyl-tRNA(Arg) (R03646, EC 6.1.1.19). Catalysed by arginyl-tRNA synthetase: argS (OG774_12050).
* L-Asparaginyl-tRNA(Asn) => L-Aspartyl-tRNA(Asn). L-Asparaginyl-tRNA(Asn) + L-Glutamate + Orthophosphate + ADP <=> L-Aspartyl-tRNA(Asn) + L-Glutamine + ATP + H2O (R04212, EC 6.3.5.6). Catalysed by aspartyl-tRNA(Asn)/glutamyl-tRNA(Gln) amidotransferase subunit A: gatA (OG774_11255), OG774_11895; aspartyl-tRNA(Asn)/glutamyl-tRNA(Gln) amidotransferase subunit B: gatB (OG774_11250); aspartyl-tRNA(Asn)/glutamyl-tRNA(Gln) amidotransferase subunit C: gatC (OG774_11260), OG774_29180.
* L-Cysteine => L-Cysteinyl-tRNA(Cys). ATP + L-Cysteine + tRNA(Cys) <=> AMP + Diphosphate + L-Cysteinyl-tRNA(Cys) (R03650, EC 6.1.1.16). Catalysed by cysteinyl-tRNA synthetase: cysS (OG774_16085), cysS (OG774_29175).
* Glutaminyl-tRNA => L-Glutamyl-tRNA(Gln). Glutaminyl-tRNA + L-Glutamate + Orthophosphate + ADP <=> L-Glutamyl-tRNA(Gln) + L-Glutamine + ATP + H2O (R03905, EC 6.3.5.7). Catalysed by aspartyl-tRNA(Asn)/glutamyl-tRNA(Gln) amidotransferase subunit A: gatA, OG774_11895; aspartyl-tRNA(Asn)/glutamyl-tRNA(Gln) amidotransferase subunit B: gatB; aspartyl-tRNA(Asn)/glutamyl-tRNA(Gln) amidotransferase subunit C: gatC, OG774_29180.
* Glycine => Glycyl-tRNA(Gly). ATP + Glycine + tRNA(Gly) <=> AMP + Diphosphate + Glycyl-tRNA(Gly) (R03654, EC 6.1.1.14). Catalysed by glycyl-tRNA synthetase: OG774_00735.
* L-Histidine => L-Histidyl-tRNA(His). ATP + L-Histidine + tRNA(His) <=> AMP + Diphosphate + L-Histidyl-tRNA(His) (R03655, EC 6.1.1.21). Catalysed by histidyl-tRNA synthetase: hisS (OG774_06255).
* L-Isoleucine => L-Isoleucyl-tRNA(Ile). ATP + L-Isoleucine + tRNA(Ile) <=> AMP + Diphosphate + L-Isoleucyl-tRNA(Ile) (R03656, EC 6.1.1.5). Catalysed by isoleucyl-tRNA synthetase: ileS (OG774_11155).
* L-Leucine => L-Leucyl-tRNA. ATP + L-Leucine + tRNA(Leu) <=> AMP + Diphosphate + L-Leucyl-tRNA (R03657, EC 6.1.1.4). Catalysed by leucyl-tRNA synthetase: OG774_20735.
* L-Lysine => L-Lysyl-tRNA. ATP + L-Lysine + tRNA(Lys) <=> AMP + Diphosphate + L-Lysyl-tRNA (R03658, EC 6.1.1.6). Catalysed by lysyl-tRNA synthetase, class I: lysS (OG774_11170); lysyl-tRNA synthetase, class II: OG774_19125.
* L-Methionine => L-Methionyl-tRNA. ATP + L-Methionine + tRNA(Met) <=> AMP + Diphosphate + L-Methionyl-tRNA (R03659, EC 6.1.1.10). Catalysed by methionyl-tRNA synthetase: metG (OG774_25330).
* L-Methionyl-tRNA + 10-Formyltetrahydrofolate <=> Tetrahydrofolate + N-Formylmethionyl-tRNA (R03940, EC 2.1.2.9). Catalysed by methionyl-tRNA formyltransferase: fmt (OG774_05865), OG774_07910, OG774_12245.
* L-Phenylalanine => L-Phenylalanyl-tRNA(Phe). ATP + L-Phenylalanine + tRNA(Phe) <=> AMP + Diphosphate + L-Phenylalanyl-tRNA(Phe) (R03660, EC 6.1.1.20). Catalysed by phenylalanyl-tRNA synthetase alpha chain: pheS (OG774_03555); phenylalanyl-tRNA synthetase beta chain: pheT (OG774_03560).
* L-Proline => L-Prolyl-tRNA(Pro). ATP + L-Proline + tRNA(Pro) <=> AMP + Diphosphate + L-Prolyl-tRNA(Pro) (R03661, EC 6.1.1.15). Catalysed by prolyl-tRNA synthetase: OG774_01770, OG774_10400.
* L-Serine => L-Seryl-tRNA(Ser). ATP + L-Serine + tRNA(Ser) <=> AMP + Diphosphate + L-Seryl-tRNA(Ser) (R03662, EC 6.1.1.11). Catalysed by seryl-tRNA synthetase: serS (OG774_20040).
* L-Threonine => L-Threonyl-tRNA(Thr). ATP + L-Threonine + tRNA(Thr) <=> AMP + Diphosphate + L-Threonyl-tRNA(Thr) (R03663, EC 6.1.1.3). Catalysed by threonyl-tRNA synthetase: thrS (OG774_08725).
* L-Tryptophan => L-Tryptophanyl-tRNA(Trp). ATP + L-Tryptophan + tRNA(Trp) <=> AMP + Diphosphate + L-Tryptophanyl-tRNA(Trp) (R03664, EC 6.1.1.2). Catalysed by tryptophanyl-tRNA synthetase: OG774_27910.
* L-Valine => L-Valyl-tRNA(Val). ATP + L-Valine + tRNA(Val) <=> AMP + Diphosphate + L-Valyl-tRNA(Val) (R03665, EC 6.1.1.9). Catalysed by valyl-tRNA synthetase: valS (OG774_21670).
* L-Aspartate => L-Aspartyl-tRNA(Asp). tRNA(Asp) + L-Aspartate + ATP <=> L-Aspartyl-tRNA(Asp) + Diphosphate + AMP (R05577, EC 6.1.1.12). Catalysed by aspartyl-tRNA synthetase: aspS (OG774_06160).
* L-Glutamate => L-Glutamyl-tRNA(Glu). tRNA(Glu) + L-Glutamate + ATP <=> L-Glutamyl-tRNA(Glu) + Diphosphate + AMP (R05578, EC 6.1.1.17). Catalysed by glutamyl-tRNA synthetase: OG774_05370.
* L-Serine => L-Seryl-tRNA(Sec). ATP + L-Serine + tRNA(Sec) <=> AMP + Diphosphate + L-Seryl-tRNA(Sec) (R08218, EC 6.1.1.11). Catalysed by seryl-tRNA synthetase: serS.
* L-Seryl-tRNA(Sec) => L-Selenocysteinyl-tRNA(Sec). L-Seryl-tRNA(Sec) + Selenophosphoric acid <=> L-Selenocysteinyl-tRNA(Sec) + Orthophosphate (R08219, EC 2.9.1.1). Catalysed by L-seryl-tRNA(Ser) seleniumtransferase: selA (OG774_29700).

Name of this pathway: Aminoacyl-tRNA biosynthesis - Actinomycetospora sp. NBC_00405
KEGG pathway acty00970
Class: Genetic Information Processing > Translation
